# Degradation of flavonoids - Robiginitalea biformata
KEGG pathway rbi00946
Organism: Robiginitalea biformata (Prokaryotes > Bacteria > Bacteroidota > Robiginitalea)
The steps and any description are KEGG's general ones. This genome's genes are matched to them by orthology.
Class: Metabolism > Biosynthesis of other secondary metabolites

Flavonoids are polyphenolic compounds with the C6-C3-C6 skeleton structure. Natural flavonoids, including their O-glycoside and C-glycoside forms, are synthesized as plant secondary metabolites and thus ubiquitously found in foods of plant origin. Because of the potential health benefits of dietary flavonoids, there has been much interest in characterizing the involvement of gut microbiome and identifying key metabolites and their interactions. For example, equol metabolized from soy products is known to have estrogenic activity.

## Reactions
* Daidzin => Daidzein. Daidzin + H2O <=> Daidzein + beta-D-Glucose (R13051, EC 3.2.1.21). Catalysed by beta-glucosidase: RB2501_10632, RB2501_00496.
* Genistin => Genistein. Genistin + H2O <=> Genistein + beta-D-Glucose (R13052, EC 3.2.1.21). Catalysed by beta-glucosidase: RB2501_10632, RB2501_00496.
* Rutin => Isoquercitrin. Rutin + H2O <=> Isoquercitrin + beta-L-Rhamnose (R13063, EC 3.2.1.40). Catalysed by alpha-L-rhamnosidase: RB2501_00876, RB2501_00851, RB2501_00896, RB2501_00941.
* Isoquercitrin => Quercetin. Isoquercitrin + H2O <=> Quercetin + beta-D-Glucose (R13065, EC 3.2.1.21). Catalysed by beta-glucosidase: RB2501_10632, RB2501_00496.
* Naringin => Naringenin 7-O-beta-D-glucoside. Naringin + H2O <=> Naringenin 7-O-beta-D-glucoside + beta-L-Rhamnose (R13064, EC 3.2.1.40). Catalysed by alpha-L-rhamnosidase: RB2501_00876, RB2501_00851, RB2501_00896, RB2501_00941.
* Naringenin 7-O-beta-D-glucoside => Naringenin. Naringenin 7-O-beta-D-glucoside + H2O <=> Naringenin + beta-D-Glucose (R13081, EC 3.2.1.21). Catalysed by beta-glucosidase: RB2501_10632, RB2501_00496.
